Cell cycle organisation > cell cycle control > regulation > MuvB/DREAM regulatory complexes > E2F-DP dimer > component DPa/b
Medicago truncatula, MapMan bin assignment (PLAZA 5.0)

Identifier: 13.1.2.1.4.2
Parent bin: Cell cycle organisation > cell cycle control > regulation > MuvB/DREAM regulatory complexes > E2F-DP dimer

Genes assigned to this bin (2):
- Medtr4g077797
- Medtr4g077803
